A KEGG organism pathway
Organism: Tichowtungia aerotolerans (Prokaryotes > Bacteria > Kiritimatiellota > Tichowtungia)
The steps and any description are KEGG's general ones. This genome's genes are matched to them by orthology.

Reaction sequence 1
(1) L-Aspartate => 4-Phospho-L-aspartate. ATP + L-Aspartate <=> ADP + 4-Phospho-L-aspartate (R00480, EC 2.7.2.4). Catalysed by aspartate kinase: GT409_09465.
(2) 4-Phospho-L-aspartate => L-Aspartate 4-semialdehyde. L-Aspartate 4-semialdehyde + Orthophosphate + NADP+ <=> 4-Phospho-L-aspartate + NADPH + H+ (R02291, EC 1.2.1.11). Catalysed by aspartate-semialdehyde dehydrogenase: asd (GT409_08470).
(3) L-Aspartate 4-semialdehyde => (2S,4S)-4-Hydroxy-2,3,4,5-tetrahydrodipicolinate. L-Aspartate 4-semialdehyde + Pyruvate <=> (2S,4S)-4-Hydroxy-2,3,4,5-tetrahydrodipicolinate + H2O (R10147, EC 4.3.3.7). Catalysed by 4-hydroxy-tetrahydrodipicolinate synthase: GT409_01580, dapA (GT409_03380), GT409_03385, GT409_04990, GT409_05365, GT409_05480, GT409_06175, GT409_06485, GT409_06830, GT409_08010, GT409_08075, GT409_08140, GT409_08210, GT409_12095.
(4) (2S,4S)-4-Hydroxy-2,3,4,5-tetrahydrodipicolinate => 2,3,4,5-Tetrahydrodipicolinate. 2,3,4,5-Tetrahydrodipicolinate + NAD+ + H2O <=> (2S,4S)-4-Hydroxy-2,3,4,5-tetrahydrodipicolinate + NADH + H+ (R04198, EC 1.17.1.8). Catalysed by 4-hydroxy-tetrahydrodipicolinate reductase: GT409_03225. Alternatively: 2,3,4,5-Tetrahydrodipicolinate + NADP+ + H2O <=> (2S,4S)-4-Hydroxy-2,3,4,5-tetrahydrodipicolinate + NADPH + H+ (R04199, EC 1.17.1.8). Catalysed by 4-hydroxy-tetrahydrodipicolinate reductase: GT409_03225.
(5) 2,3,4,5-Tetrahydrodipicolinate <=> LL-2,6-Diaminoheptanedioate. LL-2,6-Diaminoheptanedioate + 2-Oxoglutarate <=> 2,3,4,5-Tetrahydrodipicolinate + L-Glutamate + H2O (R07613, EC 2.6.1.83). Catalysed by LL-diaminopimelate aminotransferase: GT409_09780.
(6) LL-2,6-Diaminoheptanedioate <=> meso-2,6-Diaminoheptanedioate (R02735, EC 5.1.1.7). Catalysed by diaminopimelate epimerase: GT409_11060.
(7) meso-2,6-Diaminoheptanedioate => L-Lysine. meso-2,6-Diaminoheptanedioate <=> L-Lysine + CO2 (R00451, EC 4.1.1.20). Catalysed by diaminopimelate decarboxylase: GT409_01585.

Further reactions
N-Succinyl-2-L-amino-6-oxoheptanedioate <=> N-Succinyl-LL-2,6-diaminoheptanedioate. N-Succinyl-LL-2,6-diaminoheptanedioate + 2-Oxoglutarate <=> N-Succinyl-2-L-amino-6-oxoheptanedioate + L-Glutamate (R04475, EC 2.6.1.17). Catalysed by acetylornithine/N-succinyldiaminopimelate aminotransferase: GT409_11495.
meso-2,6-Diaminoheptanedioate => UDP-N-acetylmuramoyl-L-alanyl-gamma-D-glutamyl-meso-2,6-diaminopimelate. ATP + UDP-N-acetylmuramoyl-L-alanyl-D-glutamate + meso-2,6-Diaminoheptanedioate <=> ADP + Orthophosphate + UDP-N-acetylmuramoyl-L-alanyl-gamma-D-glutamyl-meso-2,6-diaminopimelate (R02788, EC 6.3.2.13). Catalysed by UDP-N-acetylmuramoyl-L-alanyl-D-glutamate--2,6-diaminopimelate ligase: GT409_00370.
UDP-N-acetylmuramoyl-L-alanyl-gamma-D-glutamyl-meso-2,6-diaminopimelate => UDP-N-acetylmuramoyl-L-alanyl-D-glutamyl-6-carboxy-L-lysyl-D-alanyl-D-alanine. ATP + UDP-N-acetylmuramoyl-L-alanyl-gamma-D-glutamyl-meso-2,6-diaminopimelate + D-Alanyl-D-alanine <=> ADP + Orthophosphate + UDP-N-acetylmuramoyl-L-alanyl-D-glutamyl-6-carboxy-L-lysyl-D-alanyl-D-alanine (R04617, EC 6.3.2.10). Catalysed by UDP-N-acetylmuramoyl-tripeptide--D-alanyl-D-alanine ligase: GT409_00365.
L-Homoserine <=> L-Aspartate 4-semialdehyde. L-Homoserine + NAD+ <=> L-Aspartate 4-semialdehyde + NADH + H+ (R01773, EC 1.1.1.3). Catalysed by homoserine dehydrogenase: GT409_09460.
L-Homoserine <=> L-Aspartate 4-semialdehyde. L-Homoserine + NADP+ <=> L-Aspartate 4-semialdehyde + NADPH + H+ (R01775, EC 1.1.1.3). Catalysed by homoserine dehydrogenase: GT409_09460.

Compounds on the reference map, across all species
Acetyl-CoA; 2-Oxoglutarate; L-Lysine; L-Aspartate; L-Homoserine; 2-Oxoadipate; L-Aspartate 4-semialdehyde; N6-(L-1,3-Dicarboxypropyl)-L-lysine; LL-2,6-Diaminoheptanedioate; meso-2,6-Diaminoheptanedioate; L-2-Aminoadipate; (R)-2-Hydroxybutane-1,2,4-tricarboxylate; 4-Phospho-L-aspartate; L-2-Amino-6-oxoheptanedioate; 2,3,4,5-Tetrahydrodipicolinate; (Z)-But-1-ene-1,2,4-tricarboxylate; L-2-Aminoadipate 6-semialdehyde; N6-Acetyl-LL-2,6-diaminoheptanedioate; N-Succinyl-LL-2,6-diaminoheptanedioate; N-Succinyl-2-L-amino-6-oxoheptanedioate; UDP-N-acetylmuramoyl-L-alanyl-gamma-D-glutamyl-meso-2,6-diaminopimelate; UDP-N-acetylmuramoyl-L-alanyl-D-glutamyl-6-carboxy-L-lysyl-D-alanyl-D-alanine; alpha-Aminoadipoyl-S-acyl enzyme; N-Acetyl-L-2-amino-6-oxopimelate; L-2-Aminoadipate adenylate; Homoisocitrate; L-Pyrrolysine; LysW-gamma-L-alpha-aminoadipate; LysW-gamma-L-alpha-aminoadipyl 6-phosphate; LysW-gamma-L-alpha-aminoadipate 6-semialdehyde; LysW-gamma-L-lysine; (2S,4S)-4-Hydroxy-2,3,4,5-tetrahydrodipicolinate; (2R,3R)-3-Methylornithine; (2R,3R)-3-Methylornithinyl-N6-lysine; (2R,3R)-3-Methylglutamyl-5-semialdehyde-N6-lysine

The pathway described above: Lysine biosynthesis - Tichowtungia aerotolerans
KEGG pathway taer00300
Class: Metabolism > Amino acid metabolism

Modules complete in this genome
Lysine biosynthesis, DAP aminotransferase pathway, aspartate => lysine (M00527)

Related pathways
Glycolysis / Gluconeogenesis; Citrate cycle (TCA cycle); Alanine, aspartate and glutamate metabolism; Glycine, serine and threonine metabolism; Lysine degradation; Peptidoglycan biosynthesis; Pyruvate metabolism
